NAD(+) biosynthesis in Paucihalobacter ruber

Class: Cofactor biosynthesis. Proteins placed by automatic annotation (unreviewed entries).

Sub-pathway: quinolinate from L-kynurenine
Step 1 of 3: kynurenine 3-monooxygenase (EC 1.14.13.9). Genes: kmo (FJ651_01830, A0A506PQX2)
  L-kynurenine + NADPH + O2 + H(+) = 3-hydroxy-L-kynurenine + NADP(+) + H2O [RHEA:20545]
Step 2 of 3: kynureninase (EC 3.7.1.3). Genes: kynU (FJ651_01825, A0A506PP31)
  3-hydroxy-L-kynurenine + H2O = 3-hydroxyanthranilate + L-alanine + H(+) [RHEA:25143]
  L-kynurenine + H2O = anthranilate + L-alanine + H(+) [RHEA:16813]
Step 3 of 3: 3-hydroxyanthranilate 3,4-dioxygenase (EC 1.13.11.6). Genes: nbaC (FJ651_01850, A0A506PTX1)
  3-hydroxyanthranilate + O2 = (2Z,4Z)-2-amino-3-carboxymuconate 6-semialdehyde [RHEA:17953]

Sub-pathway: nicotinate D-ribonucleotide from quinolinate
Step 1 of 1: nicotinate-nucleotide diphosphorylase (carboxylating) (EC 2.4.2.19). Genes: nadC (FJ651_06255, A0A506PKY6)
  nicotinate beta-D-ribonucleotide + CO2 + diphosphate = quinolinate + 5-phospho-alpha-D-ribose 1-diphosphate + 2 H(+) [RHEA:12733]

Sub-pathway: deamido-NAD(+) from nicotinate D-ribonucleotide
Step 1 of 1: nicotinate-nucleotide adenylyltransferase (EC 2.7.7.18). Genes: nadD (FJ651_04295, A0A506PMK1)
  nicotinate beta-D-ribonucleotide + ATP + H(+) = deamido-NAD(+) + diphosphate [RHEA:22860]

Sub-pathway: NAD(+) from deamido-NAD(+) (ammonia route)
Step 1 of 1: NAD(+) synthase (EC 6.3.1.5). Genes: nadE (FJ651_14305, A0A506PFX5)
  deamido-NAD(+) + NH4(+) + ATP = AMP + diphosphate + NAD(+) + H(+) [RHEA:21188]
